Organism: Homo sapiens
Evidence: text mining, prediction, high-throughput screens or automatic expansion of pathway diagrams; not curated as such by hand

Text-mined or predicted regulation:
Transcription factors without a cited paper, each regulates transcription of [this gene product]: CEBPA, E2F4, ETS1, FOS, FOXA1, GATA2, MITF, STAT1 [PAZAR, DoRothEA confidence D]; E2F1, E2F2 [RegNetwork, TRED, DoRothEA confidence D]

Target: DPH5
Identifier: Q9H2P9
Protein name: Diphthine methyl ester synthase